Pathway: Mitophagy - animal - Nipponia nippon (crested ibis)
KEGG pathway nni04137
Organism: Nipponia nippon (crested ibis) (Eukaryotes > Animals > Birds > other Neoaves)
Genes are placed on KEGG's reference pathway by orthology. The organism may not use every step.
Class: Cellular Processes > Transport and catabolism

Mitochondria act as the energy powerhouse of the cell, and are essential for eukaryotic cells to grow and function normally. However, deleterious byproducts of oxidative phosphorylation process called reactive oxidative species (ROS) lead to mitochondrial dysfunction. If the damage is too excessive to be repaired, such mitochondria are selectively recognized and targeted for degradation by a specific mode of autophagy, termed mitophagy. The loss of the mitochondrial membrane potential can induce mitophagy, involving the kinase PINK1 and the E3 ligase Parkin. PINK1 serves as the sensor for the mitochondrial depolarization and recruits Parkin, followed by ubiquitin-dependent recruitment of mitophagy receptors. There are also several PINK1/Parkin-independent mitophagy pathways, in which a group of LIR-containing receptors are required in response to different stimuli. Mitophagy contributes to the maintenance of a healthy mitochondrial network and the prevention of programmed cell death.

## Interactions and regulation (reference wiring, genes placed by orthology)
- Key: -> activation, -| inhibition, => induced expression, =| repressed expression, --- binding, -+- dissociation, ..> indirect effect, -/- lost interaction, ... state change.
- AMFR -> the complex of UBA52/RPS27A + MFN1 group (MFN1, MFN2, RHOT1, RHOT2, FKBP8, TOMM70) (ubiquitination)
- SMURF2/SMURF1 -> the complex of UBA52/RPS27A + MFN1 group (ubiquitination)
- TRAF2 -> the complex of UBA52/RPS27A + MFN1 group (ubiquitination)
- MARCHF5 -> the complex of UBA52/RPS27A + MFN1 group (ubiquitination)
- AMBRA1 -> PINK1
- PINK1 -> BCL2L1 (phosphorylation)
- BCL2L1 -| PGAM5
- PGAM5 -| FUNDC1 (dephosphorylation)
- FUNDC1 --- GABARAPL1 group (GABARAPL1, MAP1LC3C, MAP1LC3A, MAP1LC3B, 104018409 [MAP1LC])
- the complex of PINK1 + TOMM40L + TOMM70 + TOMM20 -> SIAH1; ARIH1; BECN1
- the complex of PINK1 + TOMM40L + TOMM70 + TOMM20 -> PRKN (phosphorylation)
- ARIH1 -> the complex of UBA52/RPS27A + MFN1 group (ubiquitination)
- SIAH1 -> the complex of UBA52/RPS27A + MFN1 group (ubiquitination)
- PRKN -> the complex of UBA52/RPS27A + MFN1 group (ubiquitination)
- PRKN -| MFN2
- MFN2 --- OPA1
- MUL1/104015629 [MUL1] -> the complex of UBA52/RPS27A + MFN1 group (ubiquitination)
- TBK1 -> SQSTM1; CALCOCO2; OPTN (phosphorylation)
- CALCOCO2 --- GABARAPL1 group
- SQSTM1 --- GABARAPL1 group
- OPTN --- GABARAPL1 group
- USP8 -> PRKN
- USP15 -| MFN1 group
- MFN1 group --- TAX1BP1; SQSTM1; CALCOCO2; OPTN; NBR1
- TAX1BP1 --- GABARAPL1 group
- NBR1 --- GABARAPL1 group
- USP30 -| MFN1 group
- CSNK2A1/CSNK2A2/104023397 [CSNK2A] -| FUNDC1 (phosphorylation)
- SRC -| FUNDC1 (phosphorylation)
- ULK1 -> FUNDC1; BNIP3; BNIP3L (phosphorylation)
- BNIP3L --- GABARAPL1 group
- BNIP3 --- GABARAPL1 group
- EIF2AK3 phosphorylates EIF2S1
- EIF2S1 -> ATF4
- ATF4 => PRKN
- HRAS group (HRAS, KRAS, NRAS, MRAS, RRAS2) -> HIF1A/104009696 [HIF1A] (indirect effect)
- HIF1A/104009696 [HIF1A] => BNIP3; BNIP3L
- MAPK8/MAPK9/MAPK10 -> JUN (phosphorylation)
- E2F1 => BNIP3
- BCL2L13 --- GABARAPL1 group
- FKBP8 --- GABARAPL1 group
- MUL1/104015629 [MUL1] --- GABARAPL1 group
- SAMM50 --- GABARAPL1 group
- PHB2 --- GABARAPL1 group
- NLRX1 --- GABARAPL1 group
- MTX3/MTX2/MTX1 --- GABARAPL1 group
- FOXO3 -> CITED2
- CITED2 =| BNIP3L
- SP1 => BNIP3L
- RABGEF1 -> RAB5A/RAB5B/RAB5C
- the complex of MON1A + CCZ1 -> RAB7A/RAB7B
- PRKN -> MITF; TFEB (indirect effect)
- TBC1D15 -> RAB7A/RAB7B

## Genes
- AMBRA1 (104020375): activating molecule in BECN1-regulated autophagy protein 1 [K17985]
- PINK1 (104011210): serine/threonine-protein kinase PINK1, mitochondrial [K05688; EC 2.7.11.1]
- TOMM40L (104012588): mitochondrial import receptor subunit TOM40B [K11518]
- TOMM20 (104019879): mitochondrial import receptor subunit TOM20 homolog [K17770]
- TOMM70 (104014157): mitochondrial import receptor subunit TOM70 [K17768]
- PRKN (104018425): E3 ubiquitin-protein ligase parkin [K04556; EC 2.3.2.31]
- MARCHF5 (104012925): E3 ubiquitin-protein ligase MARCH5 [K10660; EC 2.3.2.27]
- TRAF2 (104018369): LOW QUALITY PROTEIN: TNF receptor-associated factor 2 [K03173; EC 2.3.2.27]
- SMURF2 (104014365): E3 ubiquitin-protein ligase SMURF2 [K04678; EC 2.3.2.26]
- SMURF1 (104015226): E3 ubiquitin-protein ligase SMURF1 [K04678; EC 2.3.2.26]
- AMFR (104016377): E3 ubiquitin-protein ligase AMFR [K10636; EC 2.3.2.36]
- MUL1 (104011214): mitochondrial ubiquitin ligase activator of NFKB 1 [K15688; EC 2.3.2.27]
- 104015629: mitochondrial ubiquitin ligase activator of nfkb 1-A-like [K15688; EC 2.3.2.27]
- SIAH1 (104011275): E3 ubiquitin-protein ligase SIAH1 [K04506; EC 2.3.2.27]
- ARIH1 (104016705): E3 ubiquitin-protein ligase ARIH1 [K11968; EC 2.3.2.31]
- MFN1 (104019593): mitofusin-1 [K21356; EC 3.6.5.-]
- MFN2 (104009006): mitofusin-2 [K06030; EC 3.6.5.-]
- RHOT1 (104014308): mitochondrial Rho GTPase 1 isoform X1 [K07870; EC 3.6.5.-]
- RHOT2 (104023476): mitochondrial Rho GTPase 2 [K07871; EC 3.6.5.-]
- UBA52 (104013693): ubiquitin-60S ribosomal protein L40 [K02927]
- RPS27A (104022412): ubiquitin-40S ribosomal protein S27a [K02977]
- TAX1BP1 (104013916): tax1-binding protein 1 isoform X1 [K21347]
- SQSTM1 (104014189): sequestosome-1 isoform X1 [K14381]
- CALCOCO2 (104012232): calcium-binding and coiled-coil domain-containing protein 2 [K21348]
- OPTN (104014619): optineurin [K19946]
- NBR1 (104009883): next to BRCA1 gene 1 protein [K17987]
- TBK1 (104011019): serine/threonine-protein kinase TBK1 [K05410; EC 2.7.11.10]
- GABARAPL1 (104013239): gamma-aminobutyric acid receptor-associated protein-like 1 [K08341]
- MAP1LC3C (104011319): microtubule-associated proteins 1A/1B light chain 3C [K10435]
- 104018409: microtubule-associated proteins 1A/1B light chain 3C-like [K10435]
- MAP1LC3A (104019972): microtubule-associated proteins 1A/1B light chain 3A [K10435]
- MAP1LC3B (104023652): microtubule-associated proteins 1A/1B light chain 3B [K10435]
- BECN1 (104009879): beclin-1 [K08334]
- USP8 (104017116): ubiquitin carboxyl-terminal hydrolase 8 isoform X1 [K11839; EC 3.4.19.12]
- USP15 (104011526): ubiquitin carboxyl-terminal hydrolase 15 [K21343; EC 3.4.19.12]
- USP30 (104020534): ubiquitin carboxyl-terminal hydrolase 30 [K11851; EC 3.4.19.12]
- BCL2L1 (104018321): bcl-2-like protein 1 isoform X1 [K04570]
- PGAM5 (104021077): serine/threonine-protein phosphatase PGAM5, mitochondrial [K15637; EC 3.1.3.16]
- CSNK2A1 (104011932): casein kinase II subunit alpha [K03097; EC 2.7.11.1]
- CSNK2A2 (104017457): casein kinase II subunit alpha' [K03097; EC 2.7.11.1]
- 104023397: casein kinase II subunit alpha-like [K03097; EC 2.7.11.1]
- SRC (104009559): proto-oncogene tyrosine-protein kinase Src [K05704; EC 2.7.10.2]
- ULK1 (104019896): serine/threonine-protein kinase ULK1 [K21357; EC 2.7.11.1]
- FUNDC1 (104020869): FUN14 domain-containing protein 1 [K17986]
- BNIP3 (104013865): BCL2/adenovirus E1B 19 kDa protein-interacting protein 3 [K15464]
- BNIP3L (104019518): BCL2/adenovirus E1B 19 kDa protein-interacting protein 3-like [K15465]
- BCL2L13 (104020204): bcl-2-like protein 13 [K15485]
- FKBP8 (104013728): peptidyl-prolyl cis-trans isomerase FKBP8 [K09574; EC 5.2.1.8]
- SAMM50 (104012675): sorting and assembly machinery component 50 homolog [K07277]
- PHB2 (104009754): prohibitin-2 [K17081]
- NLRX1 (104008759): NLR family member X1 [K12653]
- MTX3 (104009110): metaxin-3 [K17776]
- MTX2 (104010290): metaxin-2 [K17776]
- MTX1 (104020503): metaxin-1 [K17776]
- EIF2AK3 (104018561): eukaryotic translation initiation factor 2-alpha kinase 3 [K08860; EC 2.7.11.1]
- EIF2S1 (104020299): eukaryotic translation initiation factor 2 subunit 1 [K03237]
- ATF4 (104021625): cyclic AMP-dependent transcription factor ATF-4 [K04374]
- MAPK8 (104013238): mitogen-activated protein kinase 8 isoform X1 [K04440; EC 2.7.11.24]
- MAPK9 (104018444): mitogen-activated protein kinase 9 isoform X1 [K04440; EC 2.7.11.24]
- MAPK10 (104019815): mitogen-activated protein kinase 10 isoform X1 [K04440; EC 2.7.11.24]
- JUN (104009262): transcription factor AP-1 isoform X1 [K04448]
- HRAS (104017304): GTPase HRas [K02833]
- KRAS (104012697): GTPase KRas isoform X1 [K07827]
- NRAS (104010364): GTPase NRas [K07828]
- MRAS (104018970): ras-related protein M-Ras [K07831]
- RRAS2 (104010969): ras-related protein R-Ras2 [K07830]
- E2F1 (104019977): transcription factor E2F1 [K17454]
- 104009696: hypoxia-inducible factor 1-alpha-like [K08268]
- HIF1A (104010140): hypoxia-inducible factor 1-alpha [K08268]
- SP1 (104017530): transcription factor Sp1 [K04684]
- FOXO3 (104011146): forkhead box protein O3 [K09408]
- CITED2 (104008805): LOW QUALITY PROTEIN: cbp/p300-interacting transactivator 2 [K21361]
- MITF (104016929): microphthalmia-associated transcription factor isoform X1 [K09455]
- TFEB (104013156): transcription factor EB isoform X1 [K15590]
- RABGEF1 (104016024): rab5 GDP/GTP exchange factor isoform X1 [K20131]
- RAB5A (104013901): ras-related protein Rab-5A isoform X1 [K07887]
- RAB5B (104017466): ras-related protein Rab-5B isoform X1 [K07888]
- RAB5C (104009874): ras-related protein Rab-5C isoform X1 [K07889]
- MON1A (104022879): vacuolar fusion protein MON1 homolog [K20195]
- CCZ1 (104015062): vacuolar fusion protein CCZ1 homolog [K27045]
- RAB7A (104022657): ras-related protein Rab-7a isoform X1 [K07897; EC 3.6.5.2]
- RAB7B (104013122): ras-related protein Rab-7b [K07898]
- TBC1D15 (104011039): LOW QUALITY PROTEIN: TBC1 domain family member 15 [K20168]
- ATG9A (104010058): autophagy-related protein 9A [K17907]
- OPA1 (104015679): dynamin-like 120 kDa protein, mitochondrial [K17079; EC 3.6.5.5]
- VCP (104013822): transitional endoplasmic reticulum ATPase [K13525]

## Compounds on the reference map, across all species
GDP; GTP

## Related pathways
- Autophagy - animal; Apoptosis
